# DNA replication - Eggerthella guodeyinii
KEGG pathway egd03030
Organism: Eggerthella guodeyinii (Prokaryotes > Bacteria > Actinomycetota > Eggerthella)
The steps and any description are KEGG's general ones. This genome's genes are matched to them by orthology.
Class: Genetic Information Processing > Replication and repair

Genes
- GS424_008370: hypothetical protein [K02342; EC 2.7.7.7]
- GS424_016960: hypothetical protein [K02342; EC 2.7.7.7]
- dnaE (GS424_005195): DNA polymerase III subunit alpha [K02337; EC 2.7.7.7]
- dnaX (GS424_003620): DNA polymerase III subunit gamma/tau [K02343; EC 2.7.7.7]
- holB (GS424_005860): DNA polymerase III subunit delta' [K02341; EC 2.7.7.7]
- holA (GS424_008200): DNA polymerase III subunit delta [K02340; EC 2.7.7.7]
- dnaN (GS424_000015): DNA polymerase III subunit beta [K02338; EC 2.7.7.7]
- dnaB (GS424_000150): replicative DNA helicase [K02314; EC 5.6.2.3]
- GS424_009780: DNA primase [K02316; EC 2.7.7.101]
- GS424_000135: single-stranded DNA-binding protein [K03111]
- rnhA (GS424_005570): ribonuclease HI [K03469; EC 3.1.26.4]
- GS424_007640: ribonuclease HII [K03470; EC 3.1.26.4]
- polA (GS424_011455): DNA polymerase I [K02335; EC 2.7.7.7]
- ligA (GS424_004600): NAD-dependent DNA ligase LigA [K01972; EC 6.5.1.2]
